# Nicotinate and nicotinamide metabolism - Conexivisphaera calida
KEGG pathway ccai00760
Organism: Conexivisphaera calida (Prokaryotes > Archaea > Nitrososphaerota > Conexivisphaera)
The steps and any description are KEGG's general ones. This genome's genes are matched to them by orthology.
Class: Metabolism > Metabolism of cofactors and vitamins

[Reactions]
  Nicotinate D-ribonucleotide <=> Deamino-NAD+. ATP + Nicotinate D-ribonucleotide <=> Diphosphate + Deamino-NAD+ (R03005, EC 2.7.7.1). Catalysed by nicotinamide-nucleotide adenylyltransferase: NAS2_0291.
  Deamino-NAD+ => NAD+. ATP + Deamino-NAD+ + Ammonia <=> AMP + Diphosphate + NAD+ (R00189, EC 6.3.1.5). Catalysed by NAD+ synthase: NAS2_1260.
  Nicotinate D-ribonucleotide <=> Nicotinate. Nicotinate D-ribonucleotide + Diphosphate + ADP + Orthophosphate <=> Nicotinate + 5-Phospho-alpha-D-ribose 1-diphosphate + ATP + H2O + H+ (R01724, EC 6.3.4.21). Catalysed by nicotinate phosphoribosyltransferase: NAS2_0459.
  Nicotinate D-ribonucleotide => Nicotinate D-ribonucleoside. Nicotinate D-ribonucleotide + H2O <=> Nicotinate D-ribonucleoside + Orthophosphate (R03346, EC 3.1.3.5). Catalysed by 5'/3'-nucleotidase: NAS2_0414.
  Nicotinamide D-ribonucleotide <=> NAD+. ATP + Nicotinamide D-ribonucleotide <=> Diphosphate + NAD+ (R00137, EC 2.7.7.1). Catalysed by nicotinamide-nucleotide adenylyltransferase: NAS2_0291.
  NAD+ => NADP+. ATP + NAD+ <=> ADP + NADP+ (R00104, EC 2.7.1.23). Catalysed by NAD+ kinase: NAS2_1477.
  NAD+ => Nicotinamide. NAD+ + Histone N6-acetyl-L-lysine + H2O <=> Nicotinamide + Histone-L-lysine + O-Acetyl-ADP-ribose + H+ (R10633, EC 2.3.1.286). Catalysed by NAD-dependent protein deacetylase/lipoamidase: NAS2_0713.
  NAD+ => Nicotinamide. NAD+ + Protein N6-acetyl-L-lysine + H2O <=> Nicotinamide + Protein lysine + O-Acetyl-ADP-ribose + H+ (R10634, EC 2.3.1.286). Catalysed by NAD-dependent protein deacetylase/lipoamidase: NAS2_0713.
  Nicotinamide D-ribonucleotide => Nicotinamide-beta-riboside. Nicotinamide D-ribonucleotide + H2O <=> Nicotinamide-beta-riboside + Orthophosphate (R02323, EC 3.1.3.5). Catalysed by 5'/3'-nucleotidase: NAS2_0414.
